DNA IR-double strand breaks and cellular response via ATM (part 3 of 3)
Gallus gallus pathway, WikiPathways WP3959
This pathway was inferred from Homo sapiens pathway WP3959.gpml (WP3959_r141129) with a 84.0% conversion rate.
Classified as: disease of cellular proliferation; altered double-strand DNA repair pathway; altered programmed cell death pathway; pathway pertinent to DNA replication and repair, cell cycle, maintenance of genomic integrity, RNA and protein biosynthesis

- Shaul Y et al. (2005) Role of c-Abl in the DNA damage stress response. Cell Res. PMID 15686624
- Thacker J et al. (1990) DNA-break repair, radioresistance of DNA synthesis, and camptothecin sensitivity in the radiation-sensitive irs mutants: comparisons to ataxia-telangiectasia cells. Mutat Res. PMID 2308592
- Chen MS et al. (2003) Chk1 kinase negatively regulates mitotic function of Cdc25A phosphatase through 14-3-3 binding. Mol Cell Biol. PMID 14559997
- Nakamura AJ et al. (2010) The complexity of phosphorylated H2AX foci formation and DNA repair assembly at DNA double-strand breaks. Cell Cycle. PMID 20046100
- Deng L et al. (2000) Activation of the IkappaB kinase complex by TRAF6 requires a dimeric ubiquitin-conjugating enzyme complex and a unique polyubiquitin chain. Cell. PMID 11057907
- Silverman J et al. (2004) Human Rif1, ortholog of a yeast telomeric protein, is regulated by ATM and 53BP1 and functions in the S-phase checkpoint. Genes Dev. PMID 15342490
- Suzuki H et al. (2005) The ARF tumor suppressor inhibits BCL6-mediated transcriptional repression. Biochem Biophys Res Commun. PMID 15567177
- Eymin B et al. (2001) Human ARF binds E2F1 and inhibits its transcriptional activity. Oncogene. PMID 11314038
- Wang K et al. (1996) BID: a novel BH3 domain-only death aponist. Genes Dev.. PMID 8918887
- Doyon Y et al. (2004) Structural and functional conservation of the NuA4 histone acetyltransferase complex from yeast to humans. Mol Cell Biol. PMID 14966270
- Dantzer F et al. (1998) Functional association of poly(ADP-ribose) polymerase with DNA polymerase alpha-primase complex: a link between DNA strand break detection and DNA replication. Nucleic Acids Res. PMID 9518481
- Riballo E et al. (2004) A pathway of double-strand break rejoining dependent upon ATM, Artemis, and proteins locating to gamma-H2AX foci. Mol Cell. PMID 15574327
- Nourani A et al. (2001) Role of an ING1 growth regulator in transcriptional activation and targeted histone acetylation by the NuA4 complex. Mol Cell Biol. PMID 11604499
- Poltoratsky VP et al. (1995) Human DNA-activated protein kinase (DNA-PK) is homologous to phosphatidylinositol kinases. J Immunol. PMID 7594449
- Zou H et al. (1999) An APAF-1.cytochrome c multimeric complex is a functional apoptosome that activates procaspase-9. J Biol. Chem.. PMID 10206961
- Wei MC et al. (2000) tBID, a membrane-targeted death ligand, oligomerizes BAK to release cytochrome c. Genes Dev. PMID 10950869
- Kass EM et al. (2007) Stability of checkpoint kinase 2 is regulated via phosphorylation at serine 456. J Biol Chem. PMID 17715138
- Wright RH et al. (2016) ADP-ribose-derived nuclear ATP synthesis by NUDIX5 is required for chromatin remodeling. Science. PMID 27257257
- Pan G et al. (1998) Caspase-9, Bcl-XL, and Apaf-1 form a ternary complex. J Biol Chem. PMID 9488720
- Bradley MO (1981) Double-strand breaks in DNA caused by repair of damage due to ultraviolet light. J Supramol Struct Cell Biochem. PMID 6273595
- Doyon Y et al. (2004) The highly conserved and multifunctional NuA4 HAT complex. Curr Opin Genet Dev. PMID 15196461
- Yan Q et al. (2013) BAL1 and its partner E3 ligase, BBAP, link Poly(ADP-ribose) activation, ubiquitylation, and double-strand DNA repair independent of ATM, MDC1, and RNF8. Mol Cell Biol. PMID 23230272
- Rappold I et al. (2001) Tumor suppressor p53 binding protein 1 (53BP1) is involved in DNA damage-signaling pathways. J Cell Biol. PMID 11331310
- Adams JM (2003) Ways of dying: multiple pathways to apoptosis. Genes Dev. PMID 14561771
- Neuman E et al. (1996) Structure and partial genomic sequence of the human E2F1 gene. Gene. PMID 8964493
- Lalioti V et al. (2010) Cdk5, the multifunctional surveyor. Cell Cycle. PMID 20061803
- Liebl J et al. (2010) Cyclin-dependent kinase 5 regulates endothelial cell migration and angiogenesis. J Biol Chem. PMID 20826806
- Srivastava N et al. (2009) Role of H2AX in DNA damage response and human cancers. Mutat Res. PMID 18804552
- Oluwagbemiga LA et al. (2012) Seventeen years after BRCA1: what is the BRCA mutation status of the breast cancer patients in Africa? - a systematic review. Springerplus. PMID 23519070
- Peuscher MH et al. (2011) DNA-damage response and repair activities at uncapped telomeres depend on RNF8. Nat Cell Biol. PMID 21857671
- Garcia-Cruz R et al. (2010) Dynamics of cohesin proteins REC8, STAG3, SMC1 beta and SMC3 are consistent with a role in sister chromatid cohesion during meiosis in human oocytes. Hum Reprod. PMID 20634189
- Bolderson E et al. (2010) Phosphorylation of Exo1 modulates homologous recombination repair of DNA double-strand breaks. Nucleic Acid Res. PMID 20019063
- Wechsler T et al. (2004) DNA-PKcs function regulated specifically by protein phosphatase 5. Proc Natl Acad Sci USA. PMID 14734805
- Franchitto A et al. (2002) Bloom's syndrome protein is required for correct relocalization of RAD50/MRE11/NBS1 complex after replication fork arrest. J Cell Biol. PMID 11916980
- Doil C et al. (2009) RNF168 binds and amplifies ubiquitin conjugates on damaged chromosomes to allow accumulation of repair proteins. Cell. PMID 19203579
- Cory S et al. (2003) The Bcl-2 family: roles in cell survival and oncogenesis. Oncogene. PMID 14634621
- Karayan L et al. (2001) Human ARF protein interacts with topoisomerase I and stimulates its activity. Oncogene. PMID 11314011
- Van der Schans GP et al. (1983) DNA strand break and rejoining in cultured human fibroblasts exposed to fast neutrons or gamma rays. Int J Radiat Biol Relat Stud Phys Chem Med. PMID 6602790
- Travali S et al. (1989) Structure of the human gene for the proliferating cell nuclear antigen. J Biol Chem. PMID 2565339
- Sørensen CS et al. (2003) Chk1 regulates the S phase checkpoint by coupling the physiological turnover and ionizing radiation-induced accelerated proteolysis of Cdc25A. Cancer Cell. PMID 12676583
- Tomlinson V et al. (2010) JNK phosphorylates Yes-associated protein (YAP) to regulate apoptosis. Cell Death Dis. PMID 21364637
- Riches LC et al. (2008) Early events in the mammalian response to DNA double-strand breaks. Mutagenesis. PMID 18644834
- Ahel I et al. (2008) Poly(ADP-ribose)-binding zinc finger motifs in DNA repair/checkpoint proteins. Nature. PMID 18172500
- Seelan RS et al. (2002) The human p73 promoter: characterization and identification of functional E2F binding sites. Neoplasia. PMID 11988839
- Zhao L et al. (2003) Cyclin G1 has growth inhibitory activity linked to the ARF-Mdm2-p53 and pRb tumor suppressor pathways. Mol Cancer Res. PMID 12556559
- Mu JJ et al. (2007) A proteomic analysis of ataxia telangiectasia-mutated (ATM)/ATM-Rad3-related (ATR) substrates identifies the ubiquitin-proteasome system as a regulator for DNA damage checkpoints. J Biol Chem. PMID 17478428
- Oltvai ZN et al. (1993) Bcl-2 heterodimerizes in vivo with a conserved homolog, Bax, that accelerates programmed cell death. Cell. PMID 8358790
- Li M et al. (2013) Function of BRCA1 in the DNA damage response is mediated by ADP-ribosylation. Cancer Cell. PMID 23680151
- Kurumizaka H et al. (1999) Human Rad51 amino acid residues required for Rad52 binding. J Mol Biol. PMID 10448035
- Fernandes-Alnemri T et al. (1994) CPP32, a novel human apoptotic protein with homology to Caenorhabditis elegans cell death protein Ced-3 and mammalian interleukin-1 beta-converting enzyme. J Biol. Chem.. PMID 7983002
- Wang X et al. (2006) Phosphorylation of HSF1 by MAPK-activated protein kinase 2 on serine 121, inhibits transcriptional activity and promotes HSP90 binding. J Biol Chem. PMID 16278218
- Gatei M et al. (2001) Ataxia telangiectasia mutated (ATM) kinase and ATM and Rad3 related kinase mediate phosphorylation of Brca1 at distinct and overlapping sites. In vivo assessment using phospho-specific antibodies. J Biol Chem. PMID 11278964
- Yang XH et al. (2006) Checkpoint and coordinated cellular responses to DNA damage. Results Probl Cell Differ. PMID 16903208
- Kolas NK et al. (2007) Orchestration of the DNA-damage response by the RNF8 ubiquitin ligase. Science. PMID 18006705
- Gozdecka M et al. (2012) The roles of ATF2 (activating transcription factor 2) in tumorigenesis. Biochem Soc Trans. PMID 22260696
- O'Donovan N et al. (2003) Caspase 3 in breast cancer. Clin cancer Res. PMID 12576443
- Bauerschmidt C et al. (2011) Cohesin phosphorylation and mobility of SMC1 at ionizing radiation-induced DNA double-strand breaks in human cells. Exp Cell Res. PMID 21056556
- Anne SL et al. (2007) Phosphorylation of huntingtin by cyclin-dependent kinase 5 is induced by DNA damage and regulates wild-type and mutant huntingtin toxicity in neurons. J Neurosci. PMID 17611284
- Jackson P et al. (1994) Transcriptional regulation of the PCNA promoter by p53. Biochem Biophys Res Commun. PMID 7915517
- Trujillo KM et al. (1998) Nuclease activities in a complex of human recombination and DNA repair factors Rad50, Mre11, and p95. J Biol Chem. PMID 9705271
- Aguilar-Quesada R et al. (2007) Interaction between ATM and PARP-1 in response to DNA damage and sensitization of ATM deficient cells through PARP inhibition. BMC Mol Biol. PMID 17459151
- Suzuki K et al. (1999) Recruitment of ATM protein to double strand DNA irradiated with ionizing radiation. J Biol Chem. PMID 10464290
- Kaelin WG Jr (1999) The emerging p53 gene family. J Natl Cancer Inst. PMID 10203277
- Brown KD et al. (1997) The ataxia-telangiectasia gene product, a constitutively expressed nuclear protein that is not up-regulated following genome damage. Proc Natl Acad Sci USA. PMID 9050866
- Wilson DM 3rd et al. (1998) Hex1: a new human Rad2 nuclease family member with homology to yeast exonuclease 1. Nucleic Acid Res. PMID 9685493
- Gross A (2006) BID as a double agent in cell life and death. Cell Cycle. PMID 16582605
- Ma Y et al. (2005) The Artemis:DNA-PKcs endonuclease cleaves DNA loops, flaps, and gaps. DNA Repair (Amst). PMID 15936993
- Yuan J et al. (2010) Focus on histone variant H2AX: to be or not to be. FEBS Lett. PMID 20493860
- Tewari M et al. (1995) Yama/CPP32 beta, a mammalian homolog of CED-3, is a CrmA-inhibitable protease that cleaves the death substrate poly(ADP-ribose) polymerase. Cell. PMID 7774019
- Bao S et al. (2001) ATR/ATM-mediated phosphorylation of human Rad17 is required for genotoxic stress responses. Nature. PMID 11418864
- Restle A et al. (2005) Differences in the association of p53 phosphorylated on serine 15 and key enzymes of homologous recombination. Oncogene. PMID 15806145
- Hussain S et al. (2004) Direct interaction of FANCD2 with BRCA2 in DNA damage response pathways. Hum Mol Genet. PMID 15115758
- Yang X et al. (2004) LATS1 tumour suppressor affects cytokinesis by inhibiting LIMK1. Nat Cell Biol. PMID 15220930
- Yuan S et al. (2013) Changes in Apaf-1 conformation that drive apoptosome assembly. Biochemistry. PMID 23521171
- Cartron PF et al. (2004) The first alpha helix of Bax plays a necessary role in its ligand-induced activation by the BH3-only proteins Bid and PUMA. Mol Cell. PMID 15574335
- Vasileva A et al. (2013) The DNA damage checkpoint protein RAD9A is essential for male meiosis in the mouse. J Cell Sci. PMID 23788429
- Pichierri P et al. (2004) The DNA crosslink-induced S-phase checkpoint depends on ATR-CHK1 and ATR-NBS1-FANCD2 pathways. EMBO J. PMID 14988723
- Ma Z et al. (2013) Knocking down SMC1A inhibits growth and leads to G2/M arrest in human glioma cells. Int J Clin Exp Pathol. PMID 23638217
- Huen MS et al. (2007) RNF8 transduces the DNA-damage signal via histone ubiquitylation and checkpoint protein assembly. Cell. PMID 18001825
- Warmerdam DO et al. (2010) Dealing with DNA damage: relationships between checkpoint and repair pathways. Mutat Res. PMID 20006736
- Xu X et al. (2004) Microcephalin is a DNA damage response protein involved in regulation of CHK1 and BRCA1. JBC. PMID 15220350
- Park JY et al. (2008) Identification of a novel human Rad51 variant that promotes DNA strand exchange. Nucleic Acids Res. PMID 18417535
- MacFarlane M et al. (2004) Apoptosis and disease: a life or death decision. EMBO Rep. PMID 15218528
- Mittl PR et al. (1997) Structure of recombinant human CPP32 in complex with the tetrapeptide acetyl-Asp-Val-Ala-Asp fluoromethyl ketone. J Biol Chem. PMID 9045680
- Bartek J et al. (2003) Chk1 and Chk2 kinases in checkpoint control and cancer. Cancer Cell. PMID 12781359
- Friedman JR et al. (1996) KAP-1, a novel corepressor for the highly conserved KRAB repression domain. Genes Dev. PMID 8769649
- Mailand N et al. (2007) RNF8 ubiquitylates histones at DNA double-strand breaks and promotes assembly of repair proteins. Cell. PMID 18001824
- Zakut-Houri R et al. (1985) Human p53 cellular tumor antigen: cDNA sequence and expression in COS cells. EMBO J. PMID 4006916
- Hao Y et al. (2008) Tumor suppressor LATS1 is a negative regulator of oncogene YAP. J Biol Chem. PMID 18158288
- Jeggo PA et al. (2011) The role of homologous recombination in radiation-induced double-strand break repair. Radiother Oncol. PMID 21737170
- Chen Y et al. (2004) Chk1 in the DNA damage response: conserved roles from yeasts to mammals. DNA Repair (Amst). PMID 15279789
- Garg R et al. (2004) Chromatin association of rad17 is required for an ataxia telangiectasia and rad-related kinase-mediated S-phase checkpoint in response to low-dose ultraviolet radiation. Mol Cancer Res. PMID 15235112
- Musio A et al. (2005) SMC1 involvement in fragile site expression. Hum Mol Genet. PMID 15640246
- Stolz A et al. (2010) The CHK2-BRCA1 tumour suppressor pathway ensures chromosomal stability in human somatic cells. Mat Cell Biol. PMID 20364141
- Kerr JF et al. (1972) Apoptosis: a basic biological phenomenon with wide-ranging implications in tissue kinetics. Br J Cancer. PMID 4561027
- Qiu J et al. (1999) Human exonuclease 1 functionally complements its yeast homologues in DNA recombination, RNA primer removal, and mutation avoidance. J Biol Chem. PMID 10364235
- Tsao CC et al. (2004) Interaction between human MCM7 and Rad17 proteins is required for replication checkpoint signaling. EMBO J. PMID 15538388
- Lee JH et al. (2007) Stabilization and activation of p53 induced by Cdk5 contributes to neuronal cell death. J Cell Sci. PMID 17591690
- Riley T et al. (2008) Transcriptional control of human p53-regulated genes. Nat Rev Mol Cell Biol. PMID 18431400
- Flaman JM et al. (1996) The human tumour suppressor gene p53 is alternatively spliced in normal cells. Oncogene. PMID 8632903
- DiTullio RA Jr et al. (2002) 53BP1 functions in an ATM-dependent checkpoint pathway that is constitutively activated in human cancer. Nat Cell Biol. PMID 12447382
- Rasio D et al. (1995) Genomic organization of the ATM locus involved in ataxia-telangiectasia. Cancer Res. PMID 8521392
- Inoue K et al. (2016) Aberrant splicing of the DMP1-ARF-MDM2-p53 pathway in cancer. Int J Cancer. PMID 26802432
- Shivakumar L et al. (2002) The RASSF1A tumor suppressor blocks cell cycle progression and inhibits cyclin D1 accumulation. Mol Cell Biol. PMID 12024041
- Ruiz de Almodóvar JM et al. (1994) Dose-rate effect for DNA damage induced by ionizing radiation in human tumor cells. Radiat Res. PMID 8146338
- Kitagawa M et al. (1995) Phosphorylation of E2F-1 by cyclin A-cdk2. Oncogene. PMID 7838523
- Brown AL et al. (1999) A human Cds1-related kinase that functions downstream of ATM protein in the cellular response to DNA damage. Proc Natl Acad Sci USA. PMID 10097108
- Liu VF et al. (1995) Cell cycle checkpoints and repair of ionizing radiation damage. Stem Cells. PMID 7488937
- Uto K et al. (2004) Chk1, but not Chk2, inhibits Cdc25 phosphatases by a novel common mechanism. EMBO J. PMID 15272308
- Terret ME et al. (2009) Cohesin acetylation speeds the replication fork. Nature. PMID 19907496
- Strausfeld U et al. (1994) Activation of p34cdc2 protein kinase by microinjection of human cdc25C into mammalian cells. Requirement for prior phosphorylation of cdc25C by p34cdc2 on sites phosphorylated at mitosis. J Biol Chem. PMID 8119945
- Zhang L et al. (2009) Efficient activation of p53 pathway in A549 cells exposed to L2, a novel compound targeting p53-MDM2 interaction. Anticancer Drugs. PMID 19579266
- Stucki M et al. (2006) gammaH2AX and MDC1: anchoring the DNA-damage-response machinery to broken chromosomes. DNA Repair (Amst). PMID 16531125
- Jowsey P et al. (2007) Characterisation of the sites of DNA damage-induced 53BP1 phosphorylation catalysed by ATM and ATR. DNA Repair(Amst). PMID 17553757
- Shiloh Y (2003) ATM and related protein kinases: safeguarding genome integrity. Nat Rev Cancer. PMID 12612651
- Kamer I et al. (2005) Proapoptotic BID is an ATM effector in the DNA-damage response. Cell. PMID 16122426
- Luo H et al. (2008) Regulation of intra-S phase checkpoint by ionizing radiation (IR)-dependent and IR-independent phosphorylation of SMC3. J Biol Chem. PMID 18442975
- Hadian K et al. (2011) Signals from the nucleus: activation of NF-kappaB by cytosolic ATM in the DNA damage response. Sci Signal. PMID 21245467
- Watrin E et al. (2009) The cohesin complex is required for the DNA damage-induced G2/M checkpoint in mammalian cells. EMBO J. PMID 19629043
- Branzei D et al. (2008) Regulation of DNA repair throughout the cell cycle. Nat Rev Mol Cell Biol. PMID 18285803
- Miki Y et al. (1994) A strong candidate for the breast and ovarian cancer susceptibility gene BRCA1. Science. PMID 7545954
- Futreal PA et al. (1994) BRCA1 mutations in primary breast and ovarian carcinomas. Science. PMID 7939630
- van Steensel B et al. (1998) TRF2 protects human telomeres from end-to-end fusions. Cell. PMID 9476899
- Morgan MA et al. (2015) Molecular Pathways: Overcoming Radiation Resistance by Targeting DNA Damage Response Pathways. Clin Cancer Res. PMID 26133775
- Pérez-Ortín JE et al. (2013) Eukaryotic mRNA decay: methodologies, pathways, and links to other stages of gene expression. J Mol Biol. PMID 23467123
- LeMotte PK et al. (1984) DNA damage induced in human diploid cells by decay of incorporated radionuclides. Cancer Res. PMID 6704953
- Lukas C et al. . PMID 15201865
- Falck J et al. (2001) The ATM-Chk2-Cdc25A checkpoint pathway guards against radioresistant DNA synthesis. Nature. PMID 11298456
- Garcia-Higuera I et al. (2001) Interaction of the Fanconi anemia proteins and BRCA1 in a common pathway. Mol Cell. PMID 11239454
- Swanton E et al. (1999) Human rabaptin-5 is selectively cleaved by caspase-3 during apoptosis. J Biol Chem. PMID 10608812
- Sabatel H et al. (2011) Importance of PIKKs in NF-κB activation by genotoxic stress. Biochem Pharmacol. PMID 21872579
- Chini CC et al. (2003) Human claspin is required for replication checkpoint control. J Biol Chem. PMID 12766152
- Genschel J et al. (2002) Human exonuclease I is required for 5' and 3' mismatch repair. J Biol Chem. PMID 11809771
- Allalunis-Turner J et al. (1997) Intact G2-phase checkpoint in cells of a human cell line lacking DNA-dependent protein kinase activity. Radiat Res. PMID 9052673
- Matsuoka S et al. (2007) ATM and ATR substrate analysis reveals extensive protein networks responsive to DNA damage. Science. PMID 17525332
- Floquet C et al. (2011) Rescue of non-sense mutated p53 tumor suppressor gene by aminoglycosides. Nucleic Acids Res. PMID 21149266
- Ziv Y et al. (2006) Chromatin relaxation in response to DNA double-strand breaks is modulated by a novel ATM- and KAP-1 dependent pathway. Nat Cell Biol. PMID 16862143
- Song MS et al. (2008) The tumour suppressor RASSF1A promotes MDM2 self-ubiquitination by disrupting the MDM2-DAXX-HAUSP complex. EMBO J. PMID 18566590
- Sun Y et al. (2007) DNA damage-induced acetylation of lysine 3016 of ATM activates ATM kinase activity. Mol Cell Biol. PMID 17923702
- Sanchez Y et al. (1997) Conservation of the Chk1 checkpoint pathway in mammals: linkage of DNA damage to Cdk regulation through Cdc25. Science. PMID 9278511
- Yazdi PT et al. (2002) SMC1 is a downstream effector in the ATM/NBS1 branch of the human S-phase checkpoint. Genes Dev. PMID 11877377
- Xu L et al. (2004) Human Rif1 protein binds aberrant telomeres and aligns along anaphase midzone microtubules. J Cell Biol. PMID 15583028
- Shi Y (2002) Mechanisms of caspase activation and inhibition during apoptosis. Mol Cell. PMID 11931755
- Gavathiotis E et al. (2008) BAX activation is initiated at a novel interaction site. Nature. PMID 18948948
- Tong D et al. (2003) Rad52 gene mutations in breast/ovarian cancer families and sporadic ovarian carcinoma patients. Oncol Rep. PMID 12883740
- Affar EB et al. (2001) Caspase-3-mediated processing of poly(ADP-ribose) glycohydrolase during apoptosis. J Biol Chem. PMID 11053413
- Furukawa Y et al. (2002) Apaf-1 is a mediator of E2F-1-induced apoptosis. J. Biol. Chem.. PMID 12149244
- Kampinga HH et al. (2005) DNA double strand breaks do not play a role in heat-induced cell killing. Cancer Res. PMID 16288057
- Stewart GS et al. (2003) MDC1 is a mediator of the mammalian DNA damage checkpoint. Nature. PMID 12607005
- Zhu XD et al. (2000) Cell-cycle-regulated association of RAD50/MRE11/NBS1 with TRF2 and human telomeres. Nat Genet. PMID 10888888
- Bessho T et al. (2000) Human DNA damage checkpoint protein hRAD9 is a 3' to 5' exonuclease. J Biol Chem. PMID 10713044
- Myers JS et al. (2006) Rapid activation of ATR by ionizing radiation requires ATM and Mre11. J Biol Chem. PMID 16431910
- Khosravi R et al. (1999) Rapid ATM-dependent phosphorylation of MDM2 precedes p53 accumulation in response to DNA damage. Proc Natl Acad Sci USA. PMID 10611322
- Wang C et al. (2007) Regulation of E2F1 function by the nuclear corepressor KAP1. J Biol Chem. PMID 17704056
- Kumagai A et al. (2000) Claspin, a novel protein required for the activation of Chk1 during a DNA replication checkpoint response in Xenopus egg extracts. Mol Cell. PMID 11090622
- Goodhead DT (1989) The initial physical damage produced by ionizing radiations. Int J Radiat Biol. PMID 2573657
- Deardorff MA et al. (2007) Mutations in cohesin complex members SMC3 and SMC1A cause a mild variant of cornelia de Lange syndrome with predominant mental retardation. Am J Hum Genet. PMID 17273969
- Harris N et al. (1986) Molecular basis for heterogeneity of the human p53 protein. Mol Cell Biol. PMID 3025664
- Lou Z et al. (2004) MDC1 regulates DNA-PK autophosphorylation in response to DNA damage. J Biol Chem. PMID 15377652
- Vermeulen K et al. (2003) The cell cycle: a review of regulation, deregulation and therapeutic targets in cancer. Cell Prolif. PMID 12814430
- Zou H et al. (1997) Apaf-1, a human protein homologous to C. elegans CED-4, participates in cytochrome c-dependent activation of caspase-3. Cell. PMID 9267021
- Kagawa W et al. (2002) Crystal structure of the homologous-pairing domain from the human Rad52 recombinase in the undecameric form. Mol Cell. PMID 12191481
- Chen MJ et al. (2001) ATM-dependent phosphorylation of human Rad9 is required for ionizing radiation-induced checkpoint activation. J Biol Chem. PMID 11278446
- Lin, WC et al. (2001) Selective induction of E2F1 in response to DNA damage, mediated by ATM-dependent phosphorylation. Genes Dev. PMID 11459832
- Kitao H et al. (2002) Regulation of ionizing radiation-induced Rad52 nuclear foci formation by c-Abl-mediated phosphorylation. J Biol Chem. PMID 12379650
- Xiao Z et al. (2003) Chk1 mediates S and G2 arrests through Cdc25A degradation in response to DNA-damaging agents. J Biol Chem. PMID 12676925
- Liu Q et al. (2000) Chk1 is an essential kinase that is regulated by Atr and required for the G(2)/M DNA damage checkpoint. Genes Dev. PMID 10859164
- Rosen EM (2013) BRCA1 in the DNA damage response and at telomeres. Front Genet. PMID 23802008
- Jeffers LJ et al. (2008) Distinct BRCT domains in Mcph1/Brit1 mediate ionizing radiation-induced focus formation and centrosomal localization. Oncogene. PMID 17599047
- Filippini1 SE et al. (2013) Breast cancer genes: beyond BRCA1 and BRCA2. Front Biosci. PMID 23747889
- Dickey JS et al. (2009) H2AX: functional roles and potential applications. Chromosoma. PMID 19707781
- White DE et al. (2006) KAP1, a novel substrate for PIKK family members, colocalizes with numerous damage response factors at DNA lesions. Cancer Res. PMID 17178852
- Ayrault O et al. (2004) Human Arf tumor suppressor specifically interacts with chromatin containing the promoter of rRNA genes. Oncogene. PMID 15361825
- Sidi S et al. (2008) Chk1 suppresses a caspase-2 apoptotic response to DNA damage that bypasses p53, Bcl-2, and caspase-3. Cell. PMID 18510930
- Jackson AP et al. (2002) Identification of microcephalin, a protein implicated in determining the size of the human brain. Am J Hum Genet. PMID 12046007
- Takahashi M et al. (1998) Proteolytic activation of PKN by caspase-3 or related protease during apoptosis. Proc Natl Acad Sci U S A. PMID 9751706
- Almendral JM et al. (1987) Cloning and sequence of the human nuclear protein cyclin: homology with DNA-binding proteins. Proc Natl Acad Sci USA. PMID 2882507
- Smits VA et al. (2010) Mechanisms of ATR-mediated checkpoint signalling. Front Biosci (Landmark Ed). PMID 20515729
- Naim V et al. (2009) The FANC pathway and BLM collaborate during mitosis to prevent micro-nucleation and chromosome abnormalities. Nat Cell Biol. PMID 19465921